# RNA degradation - Plasmodium chabaudi
KEGG pathway pcb03018
Organism: Plasmodium chabaudi (Eukaryotes > Protists > Alveolates > Apicomplexans)
Derived from the reference map by orthology, which does not show that the pathway is active here.
Only part of this genome's gene assignments is listed here.
Class: Genetic Information Processing > Folding, sorting and degradation

The correct processing, quality control and turnover of cellular RNA molecules are critical to many aspects in the expression of genetic information. In eukaryotes, two major pathways of mRNA decay exist and both pathways are initiated by poly(A) shortening of the mRNA. In the 5' to 3' pathway, this is followed by decapping which then permits the 5' to 3' exonucleolytic degradation of transcripts. In the 3' to 5' pathway, the exosome, a large multisubunit complex, plays a key role. The exosome exists in archaeal cells, too. In bacteria, endoribonuclease E, a key enzyme involved in RNA decay and processing, organizes a protein complex called degradosome. RNase E or R interacts with the phosphate-dependent exoribonuclease polynucleotide phosphorylase, DEAD-box helicases, and additional factors in the RNA-degrading complex.

## Genes
* PCHAS_1310600: poly(A)-specific ribonuclease PARN, putative [K01148; EC 3.1.13.4]
* PCHAS_1215000: enolase, putative [K01689; EC 4.2.1.11]
* PCHAS_0931600: heat shock protein 70, putative [K04043]
* PCHAS_1214700: heat shock protein 60, putative [K04077; EC 5.6.1.7]
* PCHAS_1449000: 60 kDa chaperonin, putative [K04077; EC 5.6.1.7]
* PCHAS_0619200: exosome complex component CSL4, putative [K07573]
* PCHAS_1358100: exosome complex component RRP42, putative [K12589]
* PCHAS_0101600: ATP-dependent RNA helicase, putative [K12598; EC 5.6.2.6]
* PCHAS_0901200: CCR4-NOT transcription complex subunit 1, putative [K12604]
* PCHAS_0920500: U6 snRNA-associated Sm-like protein LSm1, putative [K12620]
* PCHAS_0718600: ATP-dependent RNA helicase DHX36, putative [K14442; EC 5.6.2.6]
